Acetyl-CoA biosynthesis in Methylacidiphilum caldifontis

Class: Metabolic intermediate biosynthesis. Proteins placed by automatic annotation (unreviewed entries).

Sub-pathway: acetyl-CoA from acetate
Step 1 of 2: acetate kinase (EC 2.7.2.1). Genes: ackA (A7Q10_05670, A0A4Y8PEU3)
  acetate + ATP = acetyl phosphate + ADP [RHEA:11352]
